EMBL GEMs Mucilaginibacter mallensis MP1X4: Glutamate metabolism
Organism: Mucilaginibacter mallensis MP1X4
5 reactions and 6 genes.
The model file names no subsystems; reactions are grouped by the subsystem or pathway that their identifiers have in BiGG, VMH, KEGG or MetaCyc, so a group may be only a fragment of its pathway.

1. Glutaminase, EC 6.3.5.5
   L-Glutamine + H2O => L-Glutamate + Ammonium  (periplasm)
   Genes: WP_091378634.1

2. Glutamine synthetase, EC 6.3.1.2
   ATP + L-Glutamate + Ammonium => ADP + L-Glutamine + H+ + Phosphate  (cytosol)
   Genes: WP_091370895.1 or WP_091372997.1

3. Glutamate synthase (NADPH), EC 1.4.1.13
   2-Oxoglutarate + L-Glutamine + H+ + NADPH => 2 L-Glutamate + NADP+  (cytosol)
   Genes: WP_091373660.1 and WP_091373663.1

4. Glutamate dehydrogenase  NAD, EC 1.4.1.4
   L-Glutamate + H2O + NAD+ => 2-Oxoglutarate + H+ + NADH + Ammonium  (cytosol)
   Genes: WP_091371793.1

5. Glutamate dehydrogenase (NADP), EC 1.4.1.4
   L-Glutamate + H2O + NADP+ <=> 2-Oxoglutarate + H+ + NADPH + Ammonium  (cytosol)
   Genes: WP_091371793.1

Genes: WP_091370895.1, WP_091372997.1, WP_091371793.1, WP_091378634.1, WP_091373660.1, WP_091373663.1